Isopentenyl diphosphate biosynthesis via DXP pathway in Micromonospora sagamiensis

Class: Isoprenoid biosynthesis. Proteins placed by automatic annotation (unreviewed entries).

Sub-pathway: isopentenyl diphosphate from 1-deoxy-D-xylulose 5-phosphate
Step 1 of 6: 1-deoxy-D-xylulose-5-phosphate reductoisomerase (EC 1.1.1.267). Genes: dxr (JD81_04247, A0A562WKY0)
  2-C-methyl-D-erythritol 4-phosphate + NADP(+) = 1-deoxy-D-xylulose 5-phosphate + NADPH + H(+) [RHEA:13717]
Step 2 of 6: 2-C-methyl-D-erythritol 4-phosphate cytidylyltransferase (EC 2.7.7.60). Genes: ispD (JD81_00229, A0A562W975), ispD (JD81_03900, A0A562WJK9)
  2-C-methyl-D-erythritol 4-phosphate + CTP + H(+) = 4-CDP-2-C-methyl-D-erythritol + diphosphate [RHEA:13429]
Step 3 of 6: 4-(cytidine 5'-diphospho)-2-C-methyl-D-erythritol kinase (EC 2.7.1.148). Genes: ispE (JD81_04956, A0A562WM72)
  4-CDP-2-C-methyl-D-erythritol + ATP = 4-CDP-2-C-methyl-D-erythritol 2-phosphate + ADP + H(+) [RHEA:18437]
Step 4 of 6: 2-C-methyl-D-erythritol 2,4-cyclodiphosphate synthase (EC 4.6.1.12). Genes: ispF (JD81_00230, A0A562W9X6)
  4-CDP-2-C-methyl-D-erythritol 2-phosphate = 2-C-methyl-D-erythritol 2,4-cyclic diphosphate + CMP [RHEA:23864]
Step 5 of 6: (E)-4-hydroxy-3-methylbut-2-enyl-diphosphate synthase (flavodoxin) (EC 1.17.7.3). Genes: ispG (JD81_04245, A0A562WK66)
  (2E)-4-hydroxy-3-methylbut-2-enyl diphosphate + oxidized [flavodoxin] + H2O + 2 H(+) = 2-C-methyl-D-erythritol 2,4-cyclic diphosphate + reduced [flavodoxin] [RHEA:43604]
Step 6 of 6: 4-hydroxy-3-methylbut-2-enyl diphosphate reductase (EC 1.17.7.4). Genes: ispH (JD81_04831, A0A562WM42)
  isopentenyl diphosphate + 2 oxidized [2Fe-2S]-[ferredoxin] + H2O = (2E)-4-hydroxy-3-methylbut-2-enyl diphosphate + 2 reduced [2Fe-2S]-[ferredoxin] + 2 H(+) [RHEA:24488]
  dimethylallyl diphosphate + 2 oxidized [2Fe-2S]-[ferredoxin] + H2O = (2E)-4-hydroxy-3-methylbut-2-enyl diphosphate + 2 reduced [2Fe-2S]-[ferredoxin] + 2 H(+) [RHEA:24825]
